RNA processing > organelle machinery > pre-mRNA splicing > plastidial RNA splicing > group-II intron splicing > splicing factor (THA8)
Zea mays, MapMan bin assignment (PLAZA 5.0)

Identifier: 16.11.4.1.1.7
Parent bin: RNA processing > organelle machinery > pre-mRNA splicing > plastidial RNA splicing > group-II intron splicing

Genes assigned to this bin (1):
- LOC100276080 (uncharacterized LOC100276080)
